Organism: Streptomyces chromofuscus. Proteins placed by automatic annotation (unreviewed entries).

Member: 5-amino-6-(D-ribitylamino)uracil--L-tyrosine 4-hydroxyphenyl transferase (EC 2.5.1.147); 7,8-didemethyl-8-hydroxy-5-deazariboflavin synthase (EC 4.3.1.32). Genes: IPT68_15990 (A0A7M2TGH5)
  5-amino-6-(D-ribitylamino)uracil + L-tyrosine + S-adenosyl-L-methionine = 5-amino-5-(4-hydroxybenzyl)-6-(D-ribitylimino)-5,6-dihydrouracil + 2-iminoacetate + 5'-deoxyadenosine + L-methionine + H(+) [RHEA:55200]
  5-amino-5-(4-hydroxybenzyl)-6-(D-ribitylimino)-5,6-dihydrouracil + S-adenosyl-L-methionine = 7,8-didemethyl-8-hydroxy-5-deazariboflavin + 5'-deoxyadenosine + L-methionine + NH4(+) + H(+) [RHEA:55204]

Pathway: coenzyme F0 biosynthesis (cofactor biosynthesis) in Streptomyces chromofuscus.
